One subsystem of Corynebacterium-Pseudopelargi (paromita98/RECONSTRUCTION-OF-GENOME-SCALE-METABOLIC-MODEL), a genome-scale metabolic model of Corynebacterium pseudopelargi: 4 reactions and 2 genes.

1. L-Tryptophan:2-oxoglutarate aminotransferase, EC 2.6.1.1, 2.6.1.57, 2.6.1.27
   2-Oxoglutarate + L-Tryptophan ⇌ L-Glutamate + Indolepyruvate  (cytosol)

2. 5-Hydroxy-L-tryptophan:2-oxoglutarate aminotransferase, EC 2.6.1.1, 2.6.1.57, 2.6.1.27
   2-Oxoglutarate + 5-Hydroxy-L-tryptophan ⇌ L-Glutamate + 5-Hydroxyindolepyruvate  (cytosol)

3. Chorismate pyruvatemutase, EC 5.4.99.5
   Chorismate → Prephenate  (cytosol)
   Genes: NZ_CP033898_1_159168_160082

4. Prephenate:NAD+ oxidoreductase(decarboxylating), EC 1.3.1.12
   NAD + Prephenate → CO2 + NADH + p-hydroxyphenylpyruvate  (cytosol)
   Genes: NZ_CP033898_1_2247980_2248960

Subsystem: L-tyrosine biosynthesis I